IMP biosynthesis via de novo pathway in Roseinatronobacter ekhonensis

Class: Purine metabolism. Proteins placed by automatic annotation (unreviewed entries).

Sub-pathway: IMP from 5-formamido-1-(5-phospho-D-ribosyl)imidazole-4-carboxamide
Step 1 of 1: IMP cyclohydrolase (EC 3.5.4.10); phosphoribosylaminoimidazolecarboxamide formyltransferase (EC 2.1.2.3). Genes: purH (ROE7235_01434, A0A3B0MS59)
  IMP + H2O = 5-formamido-1-(5-phospho-D-ribosyl)imidazole-4-carboxamide [RHEA:18445]
  (6R)-10-formyltetrahydrofolate + 5-amino-1-(5-phospho-beta-D-ribosyl)imidazole-4-carboxamide = 5-formamido-1-(5-phospho-D-ribosyl)imidazole-4-carboxamide + (6S)-5,6,7,8-tetrahydrofolate [RHEA:22192]

Sub-pathway: N(1)-(5-phospho-D-ribosyl)glycinamide from 5-phospho-alpha-D-ribose 1-diphosphate
Step 1 of 2: amidophosphoribosyltransferase (EC 2.4.2.14). Genes: purF (ROE7235_02333, A0A3B0M9L5)
  5-phospho-beta-D-ribosylamine + L-glutamate + diphosphate = 5-phospho-alpha-D-ribose 1-diphosphate + L-glutamine + H2O [RHEA:14905]
Step 2 of 2: phosphoribosylamine--glycine ligase (EC 6.3.4.13). Genes: purD (ROE7235_01329, A0A3B0M849)
  5-phospho-beta-D-ribosylamine + glycine + ATP = N(1)-(5-phospho-beta-D-ribosyl)glycinamide + ADP + phosphate + H(+) [RHEA:17453]

Sub-pathway: N(2)-formyl-N(1)-(5-phospho-D-ribosyl)glycinamide from N(1)-(5-phospho-D-ribosyl)glycinamide (10-formyl THF route)
Step 1 of 1: phosphoribosylglycinamide formyltransferase 1 (EC 2.1.2.2). Genes: purN_1 (ROE7235_00838, A0A3B0MQB8)
  N(1)-(5-phospho-beta-D-ribosyl)glycinamide + (6R)-10-formyltetrahydrofolate = N(2)-formyl-N(1)-(5-phospho-beta-D-ribosyl)glycinamide + (6S)-5,6,7,8-tetrahydrofolate + H(+) [RHEA:15053]

Sub-pathway: 5-amino-1-(5-phospho-D-ribosyl)imidazole from N(2)-formyl-N(1)-(5-phospho-D-ribosyl)glycinamide
Step 1 of 2: phosphoribosylformylglycinamidine synthase (EC 6.3.5.3). Genes: purL (ROE7235_00089, A0A3B0M489), purS (ROE7235_00723, A0A3B0M4N3)
  N(2)-formyl-N(1)-(5-phospho-beta-D-ribosyl)glycinamide + L-glutamine + ATP + H2O = 2-formamido-N(1)-(5-O-phospho-beta-D-ribosyl)acetamidine + L-glutamate + ADP + phosphate + H(+) [RHEA:17129]
Step 1 of 2: phosphoribosylformylglycinamidine synthase (EC 6.3.5.3); glutaminase (EC 3.5.1.2). Genes: purQ (ROE7235_00722, A0A3B0M4D4)
  N(2)-formyl-N(1)-(5-phospho-beta-D-ribosyl)glycinamide + L-glutamine + ATP + H2O = 2-formamido-N(1)-(5-O-phospho-beta-D-ribosyl)acetamidine + L-glutamate + ADP + phosphate + H(+) [RHEA:17129]
  L-glutamine + H2O = L-glutamate + NH4(+) [RHEA:15889]
Step 2 of 2: phosphoribosylformylglycinamidine cyclo-ligase (EC 6.3.3.1). Genes: purM (ROE7235_00837, A0A3B0M5R6)
  2-formamido-N(1)-(5-O-phospho-beta-D-ribosyl)acetamidine + ATP = 5-amino-1-(5-phospho-beta-D-ribosyl)imidazole + ADP + phosphate + H(+) [RHEA:23032]

Sub-pathway: 5-amino-1-(5-phospho-D-ribosyl)imidazole-4-carboxylate from 5-amino-1-(5-phospho-D-ribosyl)imidazole (N5-CAIR route)
Step 1 of 2: 5-(carboxyamino)imidazole ribonucleotide synthase (EC 6.3.4.18). Genes: purK (ROE7235_01517, A0A3B0ML09)
  5-amino-1-(5-phospho-beta-D-ribosyl)imidazole + hydrogencarbonate + ATP = 5-carboxyamino-1-(5-phospho-D-ribosyl)imidazole + ADP + phosphate + 2 H(+) [RHEA:19317]
Step 2 of 2: 5-(carboxyamino)imidazole ribonucleotide mutase (EC 5.4.99.18). Genes: purE (ROE7235_01518, A0A3B0MDJ9)
  5-carboxyamino-1-(5-phospho-D-ribosyl)imidazole + H(+) = 5-amino-1-(5-phospho-D-ribosyl)imidazole-4-carboxylate [RHEA:13193]

Sub-pathway: 5-amino-1-(5-phospho-D-ribosyl)imidazole-4-carboxamide from 5-amino-1-(5-phospho-D-ribosyl)imidazole-4-carboxylate
Step 1 of 2: phosphoribosylaminoimidazolesuccinocarboxamide synthase (EC 6.3.2.6). Genes: purC (ROE7235_00724, A0A3B0M5F0)
  5-amino-1-(5-phospho-D-ribosyl)imidazole-4-carboxylate + L-aspartate + ATP = (2S)-2-[5-amino-1-(5-phospho-beta-D-ribosyl)imidazole-4-carboxamido]succinate + ADP + phosphate + 2 H(+) [RHEA:22628]
Step 2 of 2: adenylosuccinate lyase (EC 4.3.2.2). Genes: purB (ROE7235_02881, A0A3B0MBT0)
  N(6)-(1,2-dicarboxyethyl)-AMP = fumarate + AMP [RHEA:16853]
  (2S)-2-[5-amino-1-(5-phospho-beta-D-ribosyl)imidazole-4-carboxamido]succinate = 5-amino-1-(5-phospho-beta-D-ribosyl)imidazole-4-carboxamide + fumarate [RHEA:23920]

Sub-pathway: formate from 10-formyl-5,6,7,8-tetrahydrofolate
Step 1 of 1: formyltetrahydrofolate deformylase (EC 3.5.1.10). Genes: purU (ROE7235_02488, A0A3B0MY55)
  (6R)-10-formyltetrahydrofolate + H2O = (6S)-5,6,7,8-tetrahydrofolate + formate + H(+) [RHEA:19833]
